Organism: Eragrostis curvula
Source: MapMan bin assignment (PLAZA 5.0)

Genes assigned to this bin (3):
- EJB05_19971
- EJB05_15623
- EJB05_45485

MapMan bin: External stimuli response > gravity > sensing and signalling > signalling protein factor (ARG1)
Identifier: 26.3.1.7
Parent bin: External stimuli response > gravity > sensing and signalling
